Organism: Superficieibacter HKU1, genome GCF_029319185.1 (Gammaproteobacteria); 2 of 2 orthologous groups of one pathway present.

- AdhE, Succinate-semialdehyde dehydrogenase (COG1012; EC 1.2.1.16): P0H77_RS01055 (WP_276161207.1, 512 aa), P0H77_RS02810 (WP_276163488.1, 484 aa), P0H77_RS03440 (WP_276163599.1, 457 aa), P0H77_RS08025 (WP_276164354.1, 455 aa), P0H77_RS09885 (WP_276164728.1, 492 aa), P0H77_RS10650 (WP_276164854.1, 479 aa), P0H77_RS10815 (WP_276164882.1, 474 aa), P0H77_RS11240 (WP_276164961.1, 461 aa), P0H77_RS12090 (WP_276157158.1, 892 aa), P0H77_RS17595 (WP_276158576.1, 502 aa)
- PutA, Proline dehydrogenase (COG0506; EC 1.5.5.2): P0H77_RS09090 (WP_276164562.1, 1319 aa)

Pathway or system: Proline degradation.
